Pathway: Protein export - Acidaminococcus intestini
KEGG pathway ain03060
Organism: Acidaminococcus intestini (Prokaryotes > Bacteria > other Bacillota > Acidaminococcus)
The steps and any description are KEGG's general ones. This genome's genes are matched to them by orthology.
Class: Genetic Information Processing > Folding, sorting and degradation

The protein export is the active transport of proteins from the cytoplasm to the exterior of the cell, or to the periplasmic compartment in Gram-negative bacteria. The sec dependent pathway is the general protein export system that transports newly synthesized proteins into or across the cell membrane. The translocation channel is formed from a conserved trimeric membrane protein complex, called the Sec61/SecY complex. The twin-arginine translocation (Tat) pathway is another protein transport system that transports folded proteins in bacteria, archaea, and chloroplasts. Many Tat systems comprise three functionally different membrane proteins, TatA, TatB, and TatC, but TatA and TatE seem to have overlapping functions, with TatA having by far the more important role.

Genes:
  secY (Acin_2318): preprotein translocase subunit secY [K03076]
  Acin_2213: conserved hypothetical protein [K03073]
  Acin_1212: hypothetical protein [K03075]
  secD (Acin_0769): preprotein translocase subunit secD [K03072]
  secF (Acin_0770): protein-export membrane protein SecF [K03074]
  yajC (Acin_0767): preprotein translocase subunit yajC [K03210]
  yidC (Acin_2451): sporulation associated-membrane protein [K03217]
  secA (Acin_1716): preprotein translocase subunit secA [K03070; EC 7.4.2.8]
  ffh (Acin_0396): signal recognition particle protein [K03106; EC 3.6.5.4]
  ftsY (Acin_0653): signal recognition particle-docking protein ftsY [K03110]
  lepB (Acin_0403): signal peptidase I [K03100; EC 3.4.21.89]
  lspA (Acin_0649): signal peptidase II [K03101; EC 3.4.23.36]
